Fe-Mo cofactor biosynthesis in Treponema saccharophilum DSM 2985

Class: Cofactor biosynthesis. Proteins placed by automatic annotation (unreviewed entries).

Other members. Genes: TresaDRAFT_1230 (H7ELT0)
